Glutathione biosynthesis in Charadrius vociferus

Class: Sulfur metabolism. Proteins placed by automatic annotation (unreviewed entries).

Sub-pathway: glutathione from L-cysteine and L-glutamate
Step 1 of 2: glutamate--cysteine ligase (EC 6.3.2.2). Genes: N301_01075 (A0A0A0AA57)
  L-cysteine + L-glutamate + ATP = gamma-L-glutamyl-L-cysteine + ADP + phosphate + H(+) [RHEA:13285]
Step 2 of 2: glutathione synthase (EC 6.3.2.3). Genes: N301_10022 (A0A0A0AYB9)
  gamma-L-glutamyl-L-cysteine + glycine + ATP = glutathione + ADP + phosphate + H(+) [RHEA:13557]
  gamma-L-glutamyl-(2S)-2-aminobutanoate + glycine + ATP = ophthalmate + ADP + phosphate + H(+) [RHEA:72075]

Not placed at a step:
Other members. Genes: N301_03476 (A0A0A0AG20)
